Organism: Larkinella humicola. Proteins placed by automatic annotation (unreviewed entries).

Member: tRNA-guanosine(34) preQ1 transglycosylase (EC 2.4.2.29). Genes: tgt (F0P93_19890, A0A5N1JAL2)
  7-aminomethyl-7-carbaguanine + guanosine(34) in tRNA = 7-aminomethyl-7-carbaguanosine(34) in tRNA + guanine [RHEA:24104]
Member: S-adenosylmethionine:tRNA ribosyltransferase-isomerase (EC 2.4.99.17). Genes: queA (F0P93_31030, A0A5N1J1V2), queA (F0P93_25925, A0A5N1J795)
  7-aminomethyl-7-carbaguanosine(34) in tRNA + S-adenosyl-L-methionine = epoxyqueuosine(34) in tRNA + adenine + L-methionine + 2 H(+) [RHEA:32155]
Member: epoxyqueuosine reductase (EC 1.17.99.6). Genes: queG (F0P93_21575, A0A5N1J989)
  epoxyqueuosine(34) in tRNA + AH2 = queuosine(34) in tRNA + A + H2O [RHEA:32159]

Pathway: tRNA-queuosine biosynthesis (trna modification) in Larkinella humicola.
